ecMitoYeast_batch (mitoYeast-GEM): Citrate cycle (TCA cycle)
Organism: Saccharomyces cerevisiae S288C
56 reactions and 34 genes.

reaction | equation | compartment | EC | gene rule | PMID
r_0501No1: glycine cleavage system (No1) | L-glycine + NAD + THF + 1.6898e-07 holo_prot_P39726 + 1.6898e-07 holo_prot_P09624 + 1.6898e-07 holo_prot_P48015 + 1.6898e-07 holo_prot_P49095 → 5,10-methylenetetrahydrofolate + ammonium + CO2 + NADH | mitochondrion | - | GCV3 [YAL044C] and GCV1 [YDR019C] and LPD1 [YFL018C] and GCV2 [YMR189W] | -
r_0661No1: isocitrate dehydrogenase (NADP+), peroxisomal (No1) | isocitrate [peroxisome] + NADP(+) [peroxisome] + 4.7646e-06 holo_prot_P53982 [cytoplasm] → 2-oxoglutarate [peroxisome] + CO2 [peroxisome] + NADPH [peroxisome] | several | - | IDP3 [YNL009W] | -
arm_r_0958: pyruvate carboxylase (arm) | ATP + bicarbonate + pyruvate → pmet_r_0958 | cytoplasm | - | PYC2 [YBR218C] or PYC1 [YGL062W] | -
r_0958No1: pyruvate carboxylase (No1) | 4.6296e-06 holo_prot_P32327 + pmet_r_0958 → ADP + H+ + oxaloacetate + phosphate | cytoplasm | - | PYC2 [YBR218C] | -
r_0884No1: phosphoenolpyruvate carboxykinase (No1) | ATP + oxaloacetate + 4.4803e-06 holo_prot_P10963 → ADP + CO2 + phosphoenolpyruvate | cytoplasm | - | PCK1 [YKR097W] | -
r_0714_REVNo1: malate dehydrogenase, cytoplasmic (reversible) (No1) | H+ + NADH + oxaloacetate + 3.2413e-08 holo_prot_P22133 → (S)-malate + NAD | cytoplasm | - | MDH2 [YOL126C] | -
r_0714No1: malate dehydrogenase, cytoplasmic (No1) | (S)-malate + NAD + 1.5432e-05 holo_prot_P22133 → H+ + NADH + oxaloacetate | cytoplasm | - | MDH2 [YOL126C] | -
r_0452_REVNo1: fumarase, cytoplasmic (reversible) (No1) | (S)-malate + 2.6838e-07 holo_prot_P08417 → fumarate + H2O | cytoplasm | - | FUM1 [YPL262W] | -
r_0452No1: fumarase, cytoplasmic (No1) | fumarate + H2O + 2.6838e-07 holo_prot_P08417 → (S)-malate | cytoplasm | - | FUM1 [YPL262W] | -
r_0958No2: pyruvate carboxylase (No2) | 4.6296e-06 holo_prot_P11154 + pmet_r_0958 → ADP + H+ + oxaloacetate + phosphate | cytoplasm | - | PYC1 [YGL062W] | -
r_0961No1: pyruvate dehydrogenase (No1) | CoA + NAD + pyruvate + 3.9739e-06 holo_prot_P12695 + 3.9739e-06 holo_prot_P09624 + 3.9739e-06 holo_prot_P16387 + 3.9739e-06 holo_prot_P16451 + 3.9739e-06 holo_prot_P32473 → acetyl-CoA + CO2 + NADH | mitochondrion | - | PDB1 [YBR221C] and PDA1 [YER178W] and LPD1 [YFL018C] and PDX1 [YGR193C] and LAT1 [YNL071W] | -
arm_r_0300: citrate synthase (arm) | acetyl-CoA + H2O + oxaloacetate → pmet_r_0300 | mitochondrion | - | CIT1 [YNR001C] or CIT3 [YPR001W] | -
r_0300No1: citrate synthase (No1) | 1.9659e-06 holo_prot_P00890 + pmet_r_0300 → citrate + CoA + H+ | mitochondrion | - | CIT1 [YNR001C] | -
r_0302No1: citrate to cis-aconitate(3-) (No1) | citrate + 1.9384e-06 holo_prot_P19414 → cis-aconitate + H2O | mitochondrion | - | ACO1 [YLR304C] | -
r_0280No1: cis-aconitate(3-) to isocitrate (No1) | cis-aconitate + H2O + 1.9384e-06 holo_prot_P19414 → isocitrate | mitochondrion | - | ACO1 [YLR304C] | -
r_0658No1: isocitrate dehydrogenase (NAD+) (No1) | isocitrate + NAD + 9.2593e-06 holo_prot_P28241 + 9.2593e-06 holo_prot_P28834 → 2-oxoglutarate + CO2 + NADH | mitochondrion | - | IDH1 [YNL037C] and IDH2 [YOR136W] | -
r_0832No1: oxoglutarate dehydrogenase (lipoamide) (No1) | 2-oxoglutarate + H+ + lipoamide + 4.996e-06 holo_prot_P19262 + 4.996e-06 holo_prot_P09624 + 4.996e-06 holo_prot_P20967 → CO2 + S(8)-succinyldihydrolipoamide | mitochondrion | - | KGD2 [YDR148C] and LPD1 [YFL018C] and KGD1 [YIL125W] | -
r_0831No1: oxoglutarate dehydrogenase (dihydrolipoamide S-succinyltransferase) (No1) | CoA + S(8)-succinyldihydrolipoamide + 4.996e-06 holo_prot_P19262 + 4.996e-06 holo_prot_P09624 + 4.996e-06 holo_prot_P20967 → dihydrolipoamide + succinyl-CoA | mitochondrion | - | KGD2 [YDR148C] and LPD1 [YFL018C] and KGD1 [YIL125W] | -
arm_r_0505: glycine-cleavage complex (lipoamide) (arm) | dihydrolipoamide + NAD → pmet_r_0505 | mitochondrion | - | (GCV3 [YAL044C] and GCV1 [YDR019C] and LPD1 [YFL018C] and GCV2 [YMR189W]) or (KGD2 [YDR148C] and LPD1 [YFL018C] and KGD1 [YIL125W]) | -
r_0505No1: glycine-cleavage complex (lipoamide) (No1) | 3.0899e-07 holo_prot_P39726 + 3.0899e-07 holo_prot_P09624 + 3.0899e-07 holo_prot_P48015 + 3.0899e-07 holo_prot_P49095 + pmet_r_0505 → H+ + lipoamide + NADH | mitochondrion | - | GCV3 [YAL044C] and GCV1 [YDR019C] and LPD1 [YFL018C] and GCV2 [YMR189W] | -
r_0504No1: glycine-cleavage complex (lipoamide) (No1) | H+ + L-glycine + lipoamide + 4.2801e-07 holo_prot_P39726 + 4.2801e-07 holo_prot_P09624 + 4.2801e-07 holo_prot_P48015 + 4.2801e-07 holo_prot_P49095 → CO2 + S(8)-aminomethyldihydrolipoamide | mitochondrion | - | GCV3 [YAL044C] and GCV1 [YDR019C] and LPD1 [YFL018C] and GCV2 [YMR189W] | -
r_0509No1: glycine-cleavage system (lipoamide) (No1) | S(8)-aminomethyldihydrolipoamide + THF + 1.6898e-07 holo_prot_P39726 + 1.6898e-07 holo_prot_P09624 + 1.6898e-07 holo_prot_P48015 + 1.6898e-07 holo_prot_P49095 → 5,10-methylenetetrahydrofolate + ammonium + dihydrolipoamide | mitochondrion | - | GCV3 [YAL044C] and GCV1 [YDR019C] and LPD1 [YFL018C] and GCV2 [YMR189W] | -
r_0505No2: glycine-cleavage complex (lipoamide) (No2) | 9.992e-06 holo_prot_P19262 + 9.992e-06 holo_prot_P09624 + 9.992e-06 holo_prot_P20967 + pmet_r_0505 → H+ + lipoamide + NADH | mitochondrion | - | KGD2 [YDR148C] and LPD1 [YFL018C] and KGD1 [YIL125W] | -
r_1022No1: succinate-CoA ligase (ADP-forming) (No1) | ADP + phosphate + succinyl-CoA + 1.382e-06 holo_prot_P53312 + 1.382e-06 holo_prot_P53598 → ATP + CoA + succinate | mitochondrion | - | LSC2 [YGR244C] and LSC1 [YOR142W] | -
arm_r_1021: succinate dehydrogenase (ubiquinone-6) (arm) | succinate [mitochondrion] + ubiquinone-6 [mitochondrial membrane] → pmet_r_1021 [mitochondrion] | several | - | (SDH4 [YDR178W] and SDH9 [YJL045W] and SDH3 [YKL141W] and SDH2 [YLL041C]) or (SDH4 [YDR178W] and SDH3 [YKL141W] and SDH1 [YKL148C] and SDH2 [YLL041C]) or (SHH4 [YLR164W] and SDH9 [YJL045W] and SDH3 [YKL141W] and SDH2 [YLL041C]) | -
r_1021No1: succinate dehydrogenase (ubiquinone-6) (No1) | 1.6633e-06 holo_prot_P21801 [mitochondrial membrane] + 1.6633e-06 holo_prot_P33421 [mitochondrial membrane] + 1.6633e-06 holo_prot_P37298 [mitochondrial membrane] + 1.6633e-06 holo_prot_P47052 [mitochondrial membrane] + pmet_r_1021 [mitochondrion] → fumarate [mitochondrion] + ubiquinol-6 [mitochondrial membrane] | several | - | SDH4 [YDR178W] and SDH9 [YJL045W] and SDH3 [YKL141W] and SDH2 [YLL041C] | -
r_0451No1: fumarase (No1) | fumarate + H2O + 2.6838e-07 holo_prot_P08417 → (S)-malate | mitochondrion | - | FUM1 [YPL262W] | -
r_0713No1: malate dehydrogenase (No1) | (S)-malate + NAD + 1.4589e-06 holo_prot_P17505 → H+ + NADH + oxaloacetate | mitochondrion | - | MDH1 [YKL085W] | -
r_0028No1: 2-methylcitrate synthase (No1) | H2O + oxaloacetate + propionyl-CoA + 1.9659e-06 holo_prot_P43635 → 2-methylcitrate + CoA + H+ | mitochondrion | - | CIT3 [YPR001W] | -
r_0713_REVNo1: malate dehydrogenase (reversible) (No1) | H+ + NADH + oxaloacetate + 1.4589e-06 holo_prot_P17505 → (S)-malate + NAD | mitochondrion | - | MDH1 [YKL085W] | -
r_0451_REVNo1: fumarase (reversible) (No1) | (S)-malate + 2.6838e-07 holo_prot_P08417 → fumarate + H2O | mitochondrion | - | FUM1 [YPL262W] | -
arm_r_1021_REV: succinate dehydrogenase (ubiquinone-6) (reversible) (arm) | fumarate [mitochondrion] + ubiquinol-6 [mitochondrial membrane] → pmet_r_1021_REV [mitochondrion] | several | - | (SDH4 [YDR178W] and SDH9 [YJL045W] and SDH3 [YKL141W] and SDH2 [YLL041C]) or (SDH4 [YDR178W] and SDH3 [YKL141W] and SDH1 [YKL148C] and SDH2 [YLL041C]) or (SHH4 [YLR164W] and SDH9 [YJL045W] and SDH3 [YKL141W] and SDH2 [YLL041C]) | -
r_1021_REVNo1: succinate dehydrogenase (ubiquinone-6) (reversible) (No1) | 3.4897e-06 holo_prot_P21801 [mitochondrial membrane] + 3.4897e-06 holo_prot_P33421 [mitochondrial membrane] + 3.4897e-06 holo_prot_P37298 [mitochondrial membrane] + 3.4897e-06 holo_prot_P47052 [mitochondrial membrane] + pmet_r_1021_REV [mitochondrion] → succinate [mitochondrion] + ubiquinone-6 [mitochondrial membrane] | several | - | SDH4 [YDR178W] and SDH9 [YJL045W] and SDH3 [YKL141W] and SDH2 [YLL041C] | -
r_1021_REVNo2: succinate dehydrogenase (ubiquinone-6) (reversible) (No2) | 3.4897e-06 holo_prot_P21801 [mitochondrial membrane] + 3.4897e-06 holo_prot_P33421 [mitochondrial membrane] + 3.4897e-06 holo_prot_P37298 [mitochondrial membrane] + 3.4897e-06 holo_prot_Q00711 [mitochondrial membrane] + pmet_r_1021_REV [mitochondrion] → succinate [mitochondrion] + ubiquinone-6 [mitochondrial membrane] | several | - | SDH4 [YDR178W] and SDH3 [YKL141W] and SDH1 [YKL148C] and SDH2 [YLL041C] | -
r_1021_REVNo3: succinate dehydrogenase (ubiquinone-6) (reversible) (No3) | 3.4897e-06 holo_prot_P21801 [mitochondrial membrane] + 3.4897e-06 holo_prot_P33421 [mitochondrial membrane] + 3.4897e-06 holo_prot_P47052 [mitochondrial membrane] + 3.4897e-06 holo_prot_Q06236 [mitochondrial membrane] + pmet_r_1021_REV [mitochondrion] → succinate [mitochondrion] + ubiquinone-6 [mitochondrial membrane] | several | - | SHH4 [YLR164W] and SDH9 [YJL045W] and SDH3 [YKL141W] and SDH2 [YLL041C] | -
r_1021No2: succinate dehydrogenase (ubiquinone-6) (No2) | 1.6633e-06 holo_prot_P21801 [mitochondrial membrane] + 1.6633e-06 holo_prot_P33421 [mitochondrial membrane] + 1.6633e-06 holo_prot_P37298 [mitochondrial membrane] + 1.6633e-06 holo_prot_Q00711 [mitochondrial membrane] + pmet_r_1021 [mitochondrion] → fumarate [mitochondrion] + ubiquinol-6 [mitochondrial membrane] | several | - | SDH4 [YDR178W] and SDH3 [YKL141W] and SDH1 [YKL148C] and SDH2 [YLL041C] | -
r_1021No3: succinate dehydrogenase (ubiquinone-6) (No3) | 1.6633e-06 holo_prot_P21801 [mitochondrial membrane] + 1.6633e-06 holo_prot_P33421 [mitochondrial membrane] + 1.6633e-06 holo_prot_P47052 [mitochondrial membrane] + 1.6633e-06 holo_prot_Q06236 [mitochondrial membrane] + pmet_r_1021 [mitochondrion] → fumarate [mitochondrion] + ubiquinol-6 [mitochondrial membrane] | several | - | SHH4 [YLR164W] and SDH9 [YJL045W] and SDH3 [YKL141W] and SDH2 [YLL041C] | -
r_2131No1: isocitrate dehydrogenase (No1) | isocitrate + NADP(+) + 9.9206e-06 holo_prot_P21954 → 2-oxoglutarate + CO2 + NADPH | mitochondrion | - | IDP1 [YDL066W] | -
r_0280_REVNo1: cis-aconitate(3-) to isocitrate (reversible) (No1) | isocitrate + 1.9384e-06 holo_prot_P19414 → cis-aconitate + H2O | mitochondrion | - | ACO1 [YLR304C] | -
r_0302_REVNo1: citrate to cis-aconitate(3-) (reversible) (No1) | cis-aconitate + H2O + 1.9384e-06 holo_prot_P19414 → citrate | mitochondrion | - | ACO1 [YLR304C] | -
r_0300No2: citrate synthase (No2) | 1.9659e-06 holo_prot_P43635 + pmet_r_0300 → citrate + CoA + H+ | mitochondrion | - | CIT3 [YPR001W] | -
r_1030No1: tetrahydrofolate aminomethyltransferase (No1) | 5,10-methenyl-THF + H2O + 1.6898e-07 holo_prot_P39726 + 1.6898e-07 holo_prot_P09624 + 1.6898e-07 holo_prot_P48015 + 1.6898e-07 holo_prot_P49095 → 5-formyltetrahydrofolic acid + H+ | mitochondrion | - | GCV3 [YAL044C] and GCV1 [YDR019C] and LPD1 [YFL018C] and GCV2 [YMR189W] | -
r_0301No1: citrate synthase, peroxisomal (No1) | acetyl-CoA [peroxisome] + H2O [peroxisome] + oxaloacetate [peroxisome] + 2.4802e-05 holo_prot_P08679 [cytoplasm] → citrate [peroxisome] + CoA [peroxisome] + H+ [peroxisome] | several | - | CIT2 [YCR005C] | -
r_0303No1: citrate to cis-aconitate(3-), cytoplasmic (No1) | citrate + 1.9384e-06 holo_prot_P19414 → cis-aconitate + H2O | cytoplasm | - | ACO1 [YLR304C] | -
r_2305No1: cis-aconitate(3-) to isocitrate (No1) | cis-aconitate + H2O + 1.9384e-06 holo_prot_P19414 → isocitrate | cytoplasm | - | ACO1 [YLR304C] | -
r_0659No1: isocitrate dehydrogenase (NADP) (No1) | isocitrate + NADP(+) + 4.7646e-06 holo_prot_P41939 → 2-oxoglutarate + CO2 + NADPH | cytoplasm | - | IDP2 [YLR174W] | -
r_0659_REVNo1: isocitrate dehydrogenase (NADP) (reversible) (No1) | 2-oxoglutarate + CO2 + NADPH + 3.858e-06 holo_prot_P41939 → isocitrate + NADP(+) | cytoplasm | - | IDP2 [YLR174W] | -
r_2305_REVNo1: cis-aconitate(3-) to isocitrate (reversible) (No1) | isocitrate + 1.9384e-06 holo_prot_P19414 → cis-aconitate + H2O | cytoplasm | - | ACO1 [YLR304C] | -
r_0303_REVNo1: citrate to cis-aconitate(3-), cytoplasmic (reversible) (No1) | cis-aconitate + H2O + 1.9384e-06 holo_prot_P19414 → citrate | cytoplasm | - | ACO1 [YLR304C] | -
r_0506No1: glycine-cleavage complex (lipoylprotein) (No1) | H+ + L-glycine + lipoylprotein + 1.6898e-07 holo_prot_P39726 + 1.6898e-07 holo_prot_P09624 + 1.6898e-07 holo_prot_P48015 + 1.6898e-07 holo_prot_P49095 → CO2 + S(8)-aminomethyldihydrolipoylprotein | mitochondrion | - | GCV3 [YAL044C] and GCV1 [YDR019C] and LPD1 [YFL018C] and GCV2 [YMR189W] | -
r_0507No1: glycine-cleavage complex (lipoylprotein) (No1) | S(8)-aminomethyldihydrolipoylprotein + THF + 1.6898e-07 holo_prot_P39726 + 1.6898e-07 holo_prot_P09624 + 1.6898e-07 holo_prot_P48015 + 1.6898e-07 holo_prot_P49095 → 5,10-methylenetetrahydrofolate + ammonium + dihydrolipoylprotein | mitochondrion | - | GCV3 [YAL044C] and GCV1 [YDR019C] and LPD1 [YFL018C] and GCV2 [YMR189W] | -
r_0508No1: glycine-cleavage complex (lipoylprotein) (No1) | dihydrolipoylprotein + NAD + 1.6898e-07 holo_prot_P39726 + 1.6898e-07 holo_prot_P09624 + 1.6898e-07 holo_prot_P48015 + 1.6898e-07 holo_prot_P49095 → H+ + lipoylprotein + NADH | mitochondrion | - | GCV3 [YAL044C] and GCV1 [YDR019C] and LPD1 [YFL018C] and GCV2 [YMR189W] | -
r_0668No1: itaconate-CoA ligase (ADP-forming) (No1) | ATP + CoA + itaconate + 4.7241e-06 holo_prot_P53312 + 4.7241e-06 holo_prot_P53598 → ADP + itaconyl-CoA + phosphate | mitochondrion | - | LSC2 [YGR244C] and LSC1 [YOR142W] | -
r_0668_REVNo1: itaconate-CoA ligase (ADP-forming) (reversible) (No1) | ADP + itaconyl-CoA + phosphate + 1.2626e-05 holo_prot_P53312 + 1.2626e-05 holo_prot_P53598 → ATP + CoA + itaconate | mitochondrion | - | LSC2 [YGR244C] and LSC1 [YOR142W] | -
r_0715No1: malate dehydrogenase, peroxisomal (No1) | (S)-malate [peroxisome] + NAD [peroxisome] + 1.5432e-05 holo_prot_P32419 [cytoplasm] → H+ [peroxisome] + NADH [peroxisome] + oxaloacetate [peroxisome] | several | - | MDH3 [YDL078C] | -
r_0715_REVNo1: malate dehydrogenase, peroxisomal (reversible) (No1) | H+ [peroxisome] + NADH [peroxisome] + oxaloacetate [peroxisome] + 3.2413e-08 holo_prot_P32419 [cytoplasm] → (S)-malate [peroxisome] + NAD [peroxisome] | several | - | MDH3 [YDL078C] | -

Genes: CIT3, ACO1, CIT1, CIT2, FUM1, GCV3, GCV1, LPD1, GCV2, KGD2, KGD1, IDH1, IDH2, IDP2, IDP3, LSC2, LSC1, MDH1, MDH2, MDH3, PCK1, PYC2, PYC1, PDB1, PDA1, PDX1, LAT1, SDH4, SDH9, SDH3, SDH2, SDH1, SHH4, IDP1